Pathway: Sulfur metabolism - Francisella marina
KEGG pathway fmi00920
Organism: Francisella marina (Prokaryotes > Bacteria > other Gammaproteobacteria > Francisella)
Projected from a reference pathway through KEGG orthologs, so not all of it need apply to this organism.
Class: Metabolism > Energy metabolism

Sulfur is an essential element for life and the metabolism of organic sulfur compounds plays an important role in the global sulfur cycle. Sulfur occurs in various oxidation states ranging from +6 in sulfate to -2 in sulfide (H2S). Sulfate reduction can occur in both an energy consuming assimilatory pathway and an energy producing dissimilatory pathway. The assimilatory pathway, which is found in a wide range of organisms, produces reduced sulfur compounds for the biosynthesis of S-containing amino acids and does not lead to direct excretion of sulfide. In the dissimilatory pathway, which is restricted to obligatory anaerobic bacterial and archaeal lineages, sulfate (or sulfur) is the terminal electron acceptor of the respiratory chain producing large quantities of inorganic sulfide. Both pathways start from the activation of sulfate by reaction with ATP to form adenylyl sulfate (APS). In the assimilatory pathway APS is converted to 3'-phosphoadenylyl sulfate (PAPS) and then reduced to sulfite, and sulfite is further reduced to sulfide by the assimilatory sulfite reductase. In the dissimilatory pathway APS is directly reduced to sulfite, and sulfite is further reduced to sulfide by the dissimilatory sulfite reductase. The capacity for oxidation of sulfur is quite widespread among bacteria and archaea, comprising phototrophs and chemolithoautotrophs. The SOX (sulfur-oxidation) system is a well-known sulfur oxidation pathway and is found in both photosynthetic and non-photosynthetic sulfur-oxidizing bacteria. Green sulfur bacteria and purple sulfur bacteria carry out anoxygenic photosynthesis with reduced sulfur compounds such as sulfide and elemental sulfur, as well as thiosulfate (in some species with the SOX system), as the electron donor for photoautotrophic growth. In some chemolithoautotrophic sulfur oxidizers (such as Thiobacillus denitrificans), it has been suggested that dissimilatory sulfur reduction enzymes operate in the reverse direction, forming a sulfur oxidation pathway from sulfite to APS and then to sulfate.

Cysteine biosynthesis, serine => cysteine (module M00021, complete in this genome):
(1) L-Serine => O-Acetyl-L-serine. L-Serine + Acetyl-CoA <=> O-Acetyl-L-serine + CoA (R00586, EC 2.3.1.30). Catalysed by serine O-acetyltransferase: F0R74_09520.
(2) O-Acetyl-L-serine + Hydrogen sulfide => L-Cysteine. O-Acetyl-L-serine + Hydrogen sulfide <=> L-Cysteine + Acetate (R00897, EC 2.5.1.47). Catalysed by cysteine synthase: cysK (F0R74_09525).

Further reactions:
  S-Sulfanylglutathione => Sulfite. S-Sulfanylglutathione + Oxygen + H2O <=> Glutathione + Sulfite (R08678, EC 1.13.11.18). Catalysed by sulfur dioxygenase: F0R74_05750.
  Thiosulfate => Sulfite. Thiosulfate + Cyanide ion <=> Sulfite + Thiocyanate (R01931, EC 2.8.1.1). Catalysed by thiosulfate/3-mercaptopyruvate sulfurtransferase: F0R74_08985.
  L-Homoserine => O-Succinyl-L-homoserine. Succinyl-CoA + L-Homoserine <=> CoA + O-Succinyl-L-homoserine (R01777, EC 2.3.1.46). Catalysed by homoserine O-succinyltransferase/O-acetyltransferase: F0R74_00965.

Modules complete in this genome:
  Cysteine biosynthesis, serine => cysteine (M00021)
